Organism: Flavobacterium sangjuense. Proteins placed by automatic annotation (unreviewed entries).

Sub-pathway: IMP from hypoxanthine
Step 1 of 1: hypoxanthine phosphoribosyltransferase (EC 2.4.2.8). Genes: hpt (GS03_01161, A0A4P7PUT3)
  IMP + diphosphate = hypoxanthine + 5-phospho-alpha-D-ribose 1-diphosphate [RHEA:17973]
  GMP + diphosphate = guanine + 5-phospho-alpha-D-ribose 1-diphosphate [RHEA:25424]

Pathway: IMP biosynthesis via salvage pathway (purine metabolism) in Flavobacterium sangjuense.
